# Pentose and glucuronate interconversions - Methanosarcina horonobensis
KEGG pathway mhor00040
Organism: Methanosarcina horonobensis (Prokaryotes > Archaea > Methanobacteriota > Methanosarcina)
Genes are placed on KEGG's reference pathway by orthology. The organism may not use every step.
Class: Metabolism > Carbohydrate metabolism

Reactions
UDP-glucose <=> UDP-glucuronate. UDP-glucose + H2O + 2 NAD+ <=> UDP-glucuronate + 2 NADH + 2 H+ (R00286, EC 1.1.1.22). Catalysed by UDPglucose 6-dehydrogenase: MSHOH_0223.
D-Glucose 1-phosphate => UDP-glucose. UTP + D-Glucose 1-phosphate <=> Diphosphate + UDP-glucose (R00289, EC 2.7.7.9). Catalysed by UTP--glucose-1-phosphate uridylyltransferase: MSHOH_0222.
2,5-Dioxopentanoate => 2-Oxoglutarate. 2,5-Dioxopentanoate + NAD+ + H2O <=> 2-Oxoglutarate + NADH + H+ (R11768, EC 1.2.1.-). Catalysed by alpha-ketoglutaric semialdehyde dehydrogenase: MSHOH_1551.
4-Deoxy-L-threo-hex-4-enopyranuronate <=> 5-Dehydro-4-deoxy-D-glucuronate (R13196, EC 4.2.99.25). Catalysed by unsaturated pyranuronate lyase: MSHOH_2288.
D-Ribulose 1-phosphate <=> Glycerone phosphate + Glycolaldehyde (R12696, EC 4.1.2.17). Catalysed by L-fuculose-phosphate aldolase: MSHOH_3863.

Compounds on the reference map, across all species
Pyruvate; 2-Oxoglutarate; UDP-glucose; D-Glucose 1-phosphate; Glycerone phosphate; Glycerol; UDP-glucuronate; D-Xylose; D-Glucuronate; D-Ribulose 5-phosphate; 2-Dehydro-3-deoxy-D-gluconate; D-Arabinose; D-Xylulose 5-phosphate; L-Arabinose; Glycolaldehyde; D-Ribulose; D-Xylulose; L-Xylulose; D-Galacturonate; Xylitol; 2,5-Dioxopentanoate; Pectate; Ribitol; D-Lyxose; D-Xylonate; L-Ribulose; D-Mannonate; L-Arabitol; D-Tagaturonate; 3-Dehydro-L-gulonate; Pectin; CDP-ribitol; L-Gulonate; D-Altronate; D-Fructuronate; D-Ribitol 5-phosphate; L-Ribulose 5-phosphate; L-Lyxose; D-Arabitol; D-Xylonolactone; Digalacturonate; L-Glyceraldehyde; D-Xylono-1,4-lactone; beta-D-Glucuronoside; L-Xylulose 5-phosphate; 2-Dehydro-3-deoxy-D-xylonate; 5-Dehydro-4-deoxy-D-glucuronate; (4S)-4,6-Dihydroxy-2,5-dioxohexanoate; (4R,5S)-4,5,6-Trihydroxy-2,3-dioxohexanoate; D-Glucuronate 1-phosphate; L-Xylonate; L-Lyxonate; 4-(4-Deoxy-alpha-D-gluc-4-enuronosyl)-D-galacturonate; L-Xylulose 1-phosphate; 3-Dehydro-L-gulonate 6-phosphate; L-Galactonate; 2-Dehydro-3-deoxy-L-galactonate; D-Ribulose 1-phosphate; 4-Deoxy-L-threo-hex-4-enopyranuronate

Related pathways
Glycolysis / Gluconeogenesis; Citrate cycle (TCA cycle); Pentose phosphate pathway; Galactose metabolism; Starch and sucrose metabolism; Amino sugar and nucleotide sugar metabolism; Inositol phosphate metabolism; Riboflavin metabolism
